LPS lipid A biosynthesis in Desulfitobacterium dichloroeliminans LMG P-21439

Class: Bacterial outer membrane biogenesis. Proteins placed by automatic annotation (unreviewed entries).

Member: UDP-N-acetylglucosamine diphosphorylase (EC 2.7.7.23); glucosamine-1-phosphate N-acetyltransferase (EC 2.3.1.157). Genes: glmU (Desdi_0055, L0F3X1)
  N-acetyl-alpha-D-glucosamine 1-phosphate + UTP + H(+) = UDP-N-acetyl-alpha-D-glucosamine + diphosphate [RHEA:13509]
  alpha-D-glucosamine 1-phosphate + acetyl-CoA = N-acetyl-alpha-D-glucosamine 1-phosphate + CoA + H(+) [RHEA:13725]
